# Protein homeostasis > ubiquitin-proteasome system > membrane-associated protein degradation > ER-associated protein degradation (ERAD) > delivery to proteasome

Organism: Spirodela polyrhiza
Source: MapMan bin assignment (MapMan store resource 545)

Protein homeostasis > ubiquitin-proteasome system > membrane-associated protein degradation > ER-associated protein degradation (ERAD) > delivery to proteasome > ubiquitin-proteasome shuttle factor (RAD23) (4):
spipo15g0031500, spipo28g0014200, spipo2g0022600, spipo9g0049400

Protein homeostasis > ubiquitin-proteasome system > membrane-associated protein degradation > ER-associated protein degradation (ERAD) > delivery to proteasome > ubiquitin-proteasome shuttle factor (DDI1) (1):
- spipo5g0020300

Protein homeostasis > ubiquitin-proteasome system > membrane-associated protein degradation > ER-associated protein degradation (ERAD) > delivery to proteasome > ubiquitin-proteasome shuttle factor (DSK2) (1):
- spipo11g0046000

Protein homeostasis > ubiquitin-proteasome system > membrane-associated protein degradation > ER-associated protein degradation (ERAD) > delivery to proteasome > ubiquitin-proteasome shuttle factor (NUB1) (3):
- spipo31g0008600
- spipo31g0008500
- spipo0g0173600

Identifier: 19.2.4.2.4
Parent bin: Protein homeostasis > ubiquitin-proteasome system > membrane-associated protein degradation > ER-associated protein degradation (ERAD)
Child terms with annotated genes: Protein homeostasis > ubiquitin-proteasome system > membrane-associated protein degradation > ER-associated protein degradation (ERAD) > delivery to proteasome > ubiquitin-proteasome shuttle factor (RAD23) (4); Protein homeostasis > ubiquitin-proteasome system > membrane-associated protein degradation > ER-associated protein degradation (ERAD) > delivery to proteasome > ubiquitin-proteasome shuttle factor (DDI1) (1); Protein homeostasis > ubiquitin-proteasome system > membrane-associated protein degradation > ER-associated protein degradation (ERAD) > delivery to proteasome > ubiquitin-proteasome shuttle factor (DSK2) (1); Protein homeostasis > ubiquitin-proteasome system > membrane-associated protein degradation > ER-associated protein degradation (ERAD) > delivery to proteasome > ubiquitin-proteasome shuttle factor (NUB1) (3)
